Organism: Homo sapiens

Components:
- PLS3 (Plastin-3, UniProt P13797)
- AARS1 (Alanine--tRNA ligase, cytoplasmic, UniProt P49588)
- PLS1 (Plastin-1, UniProt Q14651)
- EFHD2 (EF-hand domain-containing protein D2, UniProt Q96C19)

hu.MAP: huMAP3_03533.1
Evidence: machine learning method evidence used in automatic assertion (ECO:0008004)

Complex: Predicted complex AARS1-EFHD2-PLS1-PLS3
Complex Portal accession: CPX-12943